A KEGG organism pathway
Organism: Bacteroides zhangwenhongii (Prokaryotes > Bacteria > Bacteroidota > Bacteroides)
Derived from the reference map by orthology, which does not show that the pathway is active here.
Only part of this genome's gene assignments is listed here.

Reactions:
N-Acetyl-L-glutamate => N-Acetyl-L-glutamate 5-phosphate. ATP + N-Acetyl-L-glutamate <=> ADP + N-Acetyl-L-glutamate 5-phosphate (R02649, EC 2.7.2.8). Catalysed by acetylglutamate kinase: argB (ACNOHN_03185).
N-Acetyl-L-glutamate 5-phosphate => N-Acetyl-L-glutamate 5-semialdehyde. N-Acetyl-L-glutamate 5-semialdehyde + Orthophosphate + NADP+ <=> N-Acetyl-L-glutamate 5-phosphate + NADPH + H+ (R03443, EC 1.2.1.38). Catalysed by N-acetyl-gamma-glutamyl-phosphate reductase: argC (ACNOHN_01905).
N-(L-Arginino)succinate => L-Arginine + Fumarate. N-(L-Arginino)succinate <=> Fumarate + L-Arginine (R01086, EC 4.3.2.1). Catalysed by argininosuccinate lyase: argH (ACNOHN_01975).
L-Glutamine => Carbamoyl phosphate. 2 ATP + L-Glutamine + HCO3- + H2O <=> 2 ADP + Orthophosphate + L-Glutamate + Carbamoyl phosphate (R00575, EC 6.3.5.5). Catalysed by carbamoyl-phosphate synthase large subunit: carB (ACNOHN_15230); carbamoyl-phosphate synthase small subunit: carA (ACNOHN_15225).
L-Glutamine => Ammonia. L-Glutamine + H2O <=> L-Glutamate + Ammonia (R00256, EC 3.5.1.2, 6.3.5.5). Catalysed by glutaminase: glsA (ACNOHN_07505); carbamoyl-phosphate synthase large subunit: carB; carbamoyl-phosphate synthase small subunit: carA.

The pathway described above: Arginine biosynthesis - Bacteroides zhangwenhongii
KEGG pathway bza00220
Class: Metabolism > Amino acid metabolism
